A KEGG organism pathway
Organism: Microplitis demolitor (Eukaryotes > Animals > Insects > Hymenoptera)
Derived from the reference map by orthology, which does not show that the pathway is active here.

Genes:
* 103568571: Niemann-Pick C1 protein [K12385]
* Npc1a (103573633): Niemann-Pick C1 protein isoform X1 [K12385]
* Fas2 (103579754): fasciclin-2-like [K06491]

The pathway described above: Virion - Ebolavirus, Lyssavirus and Morbillivirus - Microplitis demolitor
KEGG pathway mdl03265
Class: Genetic Information Processing > Information processing in viruses
